Gut microbiome atlas model msp_0624: Propanoate metabolism
Organism: unclassified Ruminococcaceae (metagenomic species pangenome msp_0624)
11 reactions.
The model file names no subsystems; reactions are grouped by the subsystem or pathway that their identifiers have in BiGG, VMH, KEGG or MetaCyc, so a group may be only a fragment of its pathway.

- CoA + Propionyladenylate → AMP + Propionyl-CoA in the cytosol. Propinol adenylate:CoA ligase (AMP-forming) (EC 6.2.1.1, 6.2.1.17), no gene assigned.
- Phosphate + H+ + Propionyl-CoA ⇌ CoA + Propionyl phosphate in the cytosol. acetyl-CoA:phosphate acetyltransferase (EC 2.3.1.8), no gene assigned.
- ADP + Propionyl phosphate → ATP + H+ + Propionate in the cytosol. ATP:acetate phosphotransferase (EC 2.7.2.1, 2.7.2.15), no gene assigned.
- H2O + Oxaloacetate + Propionyl-CoA → CoA + H+ + 2-Methylcitrate in the cytosol. 2-Methylcitrate oxaloacetate-lyase (EC 2.3.3.5, 4.1.3.31), no gene assigned.
- Propionyl-CoA + Electron-transferring flavoprotein ⇌ Acrylyl-CoA + Reduced electron-transferring flavoprotein in the cytosol. Propanoyl-CoA:(acceptor) 2,3-oxidoreductase (EC 1.3.99.3), no gene assigned.
- NADH + H+ + 2-Oxobutyrate → NAD + 2-Hydroxybutyrate in the cytosol. 2-Hydroxybutyrate:NAD+ oxidoreductase (EC 1.1.1.27), no gene assigned.
- Glycerone-phosphate → Phosphate + H+ + 2-Oxopropanal in the cytosol. Glycerone-phosphate phospho-lyase (EC 4.2.3.3), no gene assigned.
- PPi + Propionyladenylate → ATP + H+ + Propionate in the cytosol. Propanoate:CoA ligase (AMP-forming) (EC 6.2.1.1, 6.2.1.17), no gene assigned.
- NADH + H+ + L-Lactaldehyde → NAD + 1,2-Propanediol in the cytosol. Propane-1,2-diol:NAD+ oxidoreductase (EC 1.1.1.77), no gene assigned.
- NADH + H+ + Propanal → NAD + Optal in the cytosol. Propane-1,3-diol:NAD+ 1-oxidoreductase (EC 1.1.1.202), no gene assigned.
- CoA + 2-Oxobutyrate → Formate + Propionyl-CoA in the cytosol. Acetyl-CoA:formate C-acetyltransferase (EC 2.3.1.54), no gene assigned.